D-alanine biosynthesis in Gluconobacter aidae

Class: Amino-acid biosynthesis. Proteins placed by automatic annotation (unreviewed entries).

Sub-pathway: D-alanine from L-alanine
Step 1 of 1: alanine racemase (EC 5.1.1.1). Genes: alr (GFJ39_11025, A0A7X1VNF0), alr (GFJ39_03640, A0A7X1VPI8)
  L-alanine = D-alanine [RHEA:20249]
